Regulon: Bostr.7903s0158 targets
Species: Boechera stricta
Database: PlantRegMap
Method: promoter scan with the factor's binding motif, no further support

Genes with the motif in their promoter (923):
Bostr.0124s0006, Bostr.0124s0018, Bostr.0124s0035, Bostr.0124s0053, Bostr.0124s0061, Bostr.0124s0140, Bostr.0124s0184, Bostr.0221s0001, Bostr.0556s0007, Bostr.0556s0021, Bostr.0556s0060, Bostr.0556s0064, Bostr.0556s0087, Bostr.0556s0121, Bostr.0556s0144, Bostr.0556s0157, Bostr.0556s0184, Bostr.0556s0187, Bostr.0556s0274, Bostr.0556s0306, Bostr.0556s0322, Bostr.0556s0352, Bostr.0556s0391, Bostr.0556s0428, Bostr.0556s0506,
Bostr.0556s0524, Bostr.0556s0535, Bostr.0556s0543, Bostr.0556s0545, Bostr.0556s0575, Bostr.0556s0587, Bostr.0556s0612, Bostr.0556s0641, Bostr.0556s0642, Bostr.0556s0654, Bostr.0556s0657, Bostr.0556s0671, Bostr.0556s0684, Bostr.0556s0687, Bostr.0556s0704, Bostr.0556s0734, Bostr.0556s0743, Bostr.0556s0758, Bostr.0556s0762, Bostr.0556s0769, Bostr.0556s0786, Bostr.0568s0038, Bostr.0568s0044, Bostr.0568s0067, Bostr.0568s0140,
Bostr.0568s0169, Bostr.0568s0191, Bostr.0568s0215, Bostr.0568s0254, Bostr.0568s0309, Bostr.0568s0351, Bostr.0568s0352, Bostr.0568s0367, Bostr.0568s0462, Bostr.0568s0571, Bostr.0597s0006, Bostr.0597s0009, Bostr.0597s0010, Bostr.0597s0126, Bostr.0697s0007, Bostr.0697s0009, Bostr.0697s0067, Bostr.0697s0093, Bostr.0697s0109, Bostr.0697s0110, Bostr.0697s0122, Bostr.0697s0128, Bostr.10040s0008, Bostr.10040s0015, Bostr.10040s0022,
Bostr.10040s0057, Bostr.10040s0082, Bostr.10040s0124, Bostr.10040s0207, Bostr.10040s0209, Bostr.10040s0317, Bostr.10040s0336, Bostr.10058s0003, Bostr.10058s0008, Bostr.10064s0067, Bostr.10199s0008, Bostr.10199s0021, Bostr.10199s0081, Bostr.10199s0154, Bostr.10199s0164, Bostr.10273s0018, Bostr.10273s0069, Bostr.10273s0088, Bostr.10273s0165, Bostr.10273s0213, Bostr.10273s0282, Bostr.10273s0285, Bostr.10273s0291, Bostr.10273s0319, Bostr.10273s0374,
Bostr.10273s0412, Bostr.10273s0418, Bostr.10273s0431, Bostr.10273s0440, Bostr.1040s0005, Bostr.1040s0018, Bostr.1040s0019, Bostr.1040s0031, Bostr.1040s0035, Bostr.1040s0044, Bostr.1040s0066, Bostr.1040s0079, Bostr.10689s0029, Bostr.10689s0050, Bostr.10689s0065, Bostr.10689s0089, Bostr.10689s0115, Bostr.10689s0120, Bostr.11793s0017, Bostr.11793s0020, Bostr.11793s0021, Bostr.11793s0055, Bostr.11793s0085, Bostr.12302s0075, Bostr.12302s0109,
Bostr.12302s0119, Bostr.12302s0128, Bostr.12302s0129, Bostr.12302s0133, Bostr.12302s0148, Bostr.12302s0155, Bostr.12302s0159, Bostr.12302s0160, Bostr.12587s0003, Bostr.12659s0031, Bostr.12659s0064, Bostr.12659s0066, Bostr.12659s0075, Bostr.12659s0117, Bostr.12659s0149, Bostr.12659s0299, Bostr.12659s0313, Bostr.12659s0330, Bostr.12659s0336, Bostr.12722s0009, Bostr.12722s0017, Bostr.12722s0038, Bostr.13083s0023, Bostr.13129s0031, Bostr.13129s0105,
Bostr.13129s0154, Bostr.13129s0167, Bostr.13129s0188, Bostr.13129s0216, Bostr.13129s0217, Bostr.13129s0218, Bostr.13129s0225, Bostr.13129s0237, Bostr.13129s0238, Bostr.13129s0247, Bostr.13129s0263, Bostr.13129s0276, Bostr.13129s0277, Bostr.13129s0292, Bostr.13129s0328, Bostr.13129s0366, Bostr.13129s0396, Bostr.13129s0406, Bostr.13129s0479, Bostr.13129s0508, Bostr.13129s0509, Bostr.13158s0026, Bostr.13158s0063, Bostr.13158s0076, Bostr.13158s0113,
Bostr.13158s0114, Bostr.13158s0177, Bostr.13158s0188, Bostr.13158s0189, Bostr.13158s0204, Bostr.13158s0322, Bostr.13158s0361, Bostr.13175s0012, Bostr.13175s0079, Bostr.13175s0097, Bostr.13175s0100, Bostr.13208s0004, Bostr.13208s0005, Bostr.13208s0024, Bostr.13208s0025, Bostr.13208s0045, Bostr.13404s0002, Bostr.13404s0019, Bostr.13404s0030, Bostr.13404s0066, Bostr.13404s0067, Bostr.13404s0076, Bostr.13404s0077, Bostr.13671s0030, Bostr.13671s0051,
Bostr.13671s0057, Bostr.13671s0067, Bostr.13671s0068, Bostr.13671s0069, Bostr.13671s0072, Bostr.13671s0073, Bostr.13671s0112, Bostr.13671s0140, Bostr.13671s0226, Bostr.13671s0228, Bostr.13671s0278, Bostr.13671s0356, Bostr.13671s0378, Bostr.13671s0401, Bostr.13671s0409, Bostr.13671s0410, Bostr.13671s0424, Bostr.13671s0430, Bostr.13671s0443, Bostr.13671s0450, Bostr.14419s0008, Bostr.14419s0033, Bostr.14419s0046, Bostr.14419s0071, Bostr.14419s0074,
Bostr.14419s0077, Bostr.14547s0018, Bostr.1460s0045, Bostr.1460s0106, Bostr.1460s0120, Bostr.1460s0127, Bostr.1460s0132, Bostr.1460s0184, Bostr.14881s0001, Bostr.15654s0046, Bostr.15654s0054, Bostr.15654s0066, Bostr.15654s0082, Bostr.15654s0090, Bostr.15697s0002, Bostr.15697s0037, Bostr.15697s0046, Bostr.15697s0067, Bostr.15697s0073, Bostr.15697s0075, Bostr.15697s0091, Bostr.15697s0115, Bostr.15697s0117, Bostr.15697s0119, Bostr.15697s0233,
Bostr.15697s0465, Bostr.15697s0468, Bostr.15697s0472, Bostr.15774s0008, Bostr.15774s0011, Bostr.15774s0017, Bostr.15774s0043, Bostr.15774s0051, Bostr.15774s0069, Bostr.15774s0160, Bostr.15774s0164, Bostr.15774s0246, Bostr.15774s0248, Bostr.15774s0306, Bostr.15774s0314, Bostr.16335s0008, Bostr.16335s0012, Bostr.17402s0001, Bostr.17584s0011, Bostr.1774s0018, Bostr.17775s0031, Bostr.18351s0035, Bostr.18351s0052, Bostr.18351s0062, Bostr.18351s0088,
Bostr.18351s0098, Bostr.18351s0131, Bostr.18351s0141, Bostr.18351s0160, Bostr.18351s0175, Bostr.18351s0249, Bostr.18351s0304, Bostr.18351s0308, Bostr.18351s0376, Bostr.18351s0395, Bostr.18351s0414, Bostr.18351s0428, Bostr.18351s0442, Bostr.18473s0009, Bostr.18473s0028, Bostr.18473s0073, Bostr.18473s0095, Bostr.18473s0129, Bostr.18473s0142, Bostr.18473s0150, Bostr.18473s0151, Bostr.18473s0228, Bostr.18473s0245, Bostr.18473s0346, Bostr.18473s0355,
Bostr.18473s0360, Bostr.18473s0385, Bostr.18473s0389, Bostr.18975s0001, Bostr.19046s0013, Bostr.19046s0014, Bostr.19046s0019, Bostr.19046s0030, Bostr.19046s0091, Bostr.19424s0001, Bostr.19424s0010, Bostr.19424s0090, Bostr.19424s0100, Bostr.19424s0149, Bostr.19424s0194, Bostr.19424s0198, Bostr.19424s0213, Bostr.19424s0260, Bostr.19424s0273, Bostr.19424s0309, Bostr.19424s0328, Bostr.19424s0370, Bostr.19424s0371, Bostr.19424s0396, Bostr.19424s0399,
Bostr.19424s0462, Bostr.19424s0473, Bostr.19424s0499, Bostr.19424s0504, Bostr.19424s0521, Bostr.19424s0568, Bostr.19424s0605, Bostr.19424s0627, Bostr.19424s0691, Bostr.19424s0715, Bostr.19424s0720, Bostr.19424s0794, Bostr.19424s0826, Bostr.19424s0866, Bostr.19424s0886, Bostr.19424s0905, Bostr.19424s0921, Bostr.19424s0926, Bostr.19424s0958, Bostr.19424s1027, Bostr.19424s1047, Bostr.19424s1084, Bostr.19424s1098, Bostr.19424s1134, Bostr.19424s1140,
Bostr.19427s0054, Bostr.20055s0013, Bostr.20055s0054, Bostr.20055s0067, Bostr.20055s0072, Bostr.20055s0087, Bostr.20129s0045, Bostr.20129s0065, Bostr.20129s0069, Bostr.20129s0070, Bostr.20129s0071, Bostr.20129s0087, Bostr.20129s0185, Bostr.20129s0193, Bostr.20129s0197, Bostr.20129s0212, Bostr.20129s0222, Bostr.20129s0230, Bostr.20129s0238, Bostr.20129s0240, Bostr.20129s0339, Bostr.20129s0340, Bostr.20129s0404, Bostr.20129s0531, Bostr.2021s0090,
Bostr.20505s0013, Bostr.20505s0027, Bostr.20505s0148, Bostr.20505s0154, Bostr.20903s0049, Bostr.20903s0088, Bostr.20903s0105, Bostr.20903s0123, Bostr.20903s0137, Bostr.20903s0138, Bostr.20903s0163, Bostr.20903s0169, Bostr.20903s0190, Bostr.20910s0006, Bostr.2128s0002, Bostr.2128s0022, Bostr.2128s0032, Bostr.2128s0033, Bostr.2128s0041, Bostr.2128s0059, Bostr.2128s0113, Bostr.2128s0152, Bostr.2128s0172, Bostr.21554s0017, Bostr.21942s0008,
Bostr.21979s0001, Bostr.2199s0054, Bostr.22157s0031, Bostr.22157s0047, Bostr.22157s0132, Bostr.22157s0173, Bostr.22252s0014, Bostr.22252s0019, Bostr.22252s0020, Bostr.22252s0026, Bostr.22252s0045, Bostr.22252s0051, Bostr.22252s0115, Bostr.22252s0116, Bostr.22252s0121, Bostr.22252s0139, Bostr.22252s0215, Bostr.22252s0216, Bostr.22252s0311, Bostr.22252s0375, Bostr.23794s0026, Bostr.23794s0084, Bostr.23794s0091, Bostr.23794s0092, Bostr.23794s0107,
Bostr.23794s0177, Bostr.23794s0184, Bostr.23794s0236, Bostr.23794s0237, Bostr.23794s0242, Bostr.23794s0315, Bostr.23794s0394, Bostr.23794s0407, Bostr.23794s0419, Bostr.23794s0432, Bostr.23794s0463, Bostr.23794s0485, Bostr.23794s0517, Bostr.23794s0564, Bostr.23794s0583, Bostr.23794s0602, Bostr.23794s0674, Bostr.23794s0746, Bostr.23794s0762, Bostr.23794s0805, Bostr.23794s0810, Bostr.23794s0824, Bostr.2392s0016, Bostr.2392s0024, Bostr.2392s0036,
Bostr.2392s0038, Bostr.23997s0017, Bostr.24340s0014, Bostr.24399s0009, Bostr.24399s0018, Bostr.24399s0047, Bostr.24399s0069, Bostr.24513s0083, Bostr.24513s0110, Bostr.24513s0132, Bostr.24513s0175, Bostr.24614s0001, Bostr.25219s0080, Bostr.25219s0105, Bostr.25219s0108, Bostr.25219s0139, Bostr.25219s0158, Bostr.25219s0242, Bostr.25219s0289, Bostr.25219s0290, Bostr.25219s0427, Bostr.25219s0573, Bostr.25375s0017, Bostr.25463s0022, Bostr.25463s0050,
Bostr.25463s0102, Bostr.25463s0142, Bostr.25463s0144, Bostr.25463s0179, Bostr.25463s0211, Bostr.25463s0220, Bostr.25463s0240, Bostr.25463s0263, Bostr.25463s0270, Bostr.25463s0278, Bostr.25463s0339, Bostr.25463s0367, Bostr.25463s0380, Bostr.25463s0393, Bostr.25494s0013, Bostr.25494s0051, Bostr.25542s0050, Bostr.25542s0102, Bostr.25542s0141, Bostr.25542s0190, Bostr.25542s0213, Bostr.25542s0216, Bostr.25542s0229, Bostr.25542s0236, Bostr.25570s0018,
Bostr.25570s0028, Bostr.2567s0001, Bostr.2570s0085, Bostr.2570s0141, Bostr.2570s0142, Bostr.2570s0160, Bostr.2570s0161, Bostr.2570s0193, Bostr.2570s0194, Bostr.2570s0195, Bostr.2570s0242, Bostr.2570s0300, Bostr.25849s0017, Bostr.25993s0026, Bostr.25993s0041, Bostr.25993s0060, Bostr.25993s0089, Bostr.25993s0118, Bostr.25993s0128, Bostr.25993s0207, Bostr.25993s0213, Bostr.25993s0244, Bostr.25993s0245, Bostr.25993s0272, Bostr.25993s0283,
Bostr.25993s0302, Bostr.25993s0337, Bostr.25993s0342, Bostr.25993s0390, Bostr.25993s0432, Bostr.25993s0433, Bostr.25993s0502, Bostr.25993s0506, Bostr.25993s0547, Bostr.25993s0580, Bostr.25993s0582, Bostr.25993s0603, Bostr.26128s0001, Bostr.26128s0002, Bostr.2618s0017, Bostr.2618s0041, Bostr.2618s0042, Bostr.2618s0057, Bostr.2626s0002, Bostr.26326s0004, Bostr.26326s0009, Bostr.26326s0028, Bostr.26326s0033, Bostr.26326s0060, Bostr.26326s0084,
Bostr.26326s0106, Bostr.26326s0136, Bostr.26326s0140, Bostr.26326s0177, Bostr.26527s0058, Bostr.26527s0063, Bostr.26527s0081, Bostr.26527s0118, Bostr.26527s0125, Bostr.26527s0145, Bostr.26527s0268, Bostr.26527s0294, Bostr.26527s0382, Bostr.26527s0390, Bostr.26527s0413, Bostr.26675s0055, Bostr.26675s0065, Bostr.26675s0136, Bostr.26675s0196, Bostr.26675s0213, Bostr.26675s0239, Bostr.26675s0280, Bostr.26675s0337, Bostr.26675s0386, Bostr.26675s0424,
Bostr.26675s0441, Bostr.26675s0447, Bostr.26833s0012, Bostr.26833s0031, Bostr.26833s0042, Bostr.26833s0084, Bostr.26833s0085, Bostr.26833s0162, Bostr.26833s0166, Bostr.26833s0167, Bostr.26833s0195, Bostr.26833s0268, Bostr.26833s0301, Bostr.26833s0326, Bostr.26833s0353, Bostr.26833s0360, Bostr.26833s0388, Bostr.26833s0412, Bostr.26833s0462, Bostr.26833s0463, Bostr.26833s0525, Bostr.26833s0526, Bostr.26833s0545, Bostr.26833s0559, Bostr.26833s0560,
Bostr.26833s0638, Bostr.26833s0681, Bostr.26833s0692, Bostr.26833s0715, Bostr.26833s0728, Bostr.26833s0739, Bostr.26833s0752, Bostr.26833s0755, Bostr.26833s0769, Bostr.26833s0863, Bostr.26833s0871, Bostr.26833s0882, Bostr.26833s0890, Bostr.26833s0900, Bostr.26833s0920, Bostr.26833s0925, Bostr.26833s0943, Bostr.26959s0007, Bostr.26959s0009, Bostr.26959s0067, Bostr.26959s0129, Bostr.26959s0151, Bostr.26959s0152, Bostr.26959s0180, Bostr.26959s0281,
Bostr.26959s0293, Bostr.26959s0322, Bostr.26959s0332, Bostr.26959s0333, Bostr.26959s0340, Bostr.26959s0403, Bostr.26959s0409, Bostr.27895s0005, Bostr.27895s0079, Bostr.27895s0081, Bostr.27895s0126, Bostr.27895s0142, Bostr.27895s0150, Bostr.27895s0158, Bostr.27991s0058, Bostr.27991s0089, Bostr.27991s0091, Bostr.27991s0104, Bostr.27991s0125, Bostr.27991s0141, Bostr.27991s0168, Bostr.27991s0176, Bostr.28243s0063, Bostr.28243s0072, Bostr.28625s0014,
Bostr.28625s0083, Bostr.28625s0100, Bostr.28625s0103, Bostr.28625s0170, Bostr.28625s0192, Bostr.28625s0284, Bostr.28625s0296, Bostr.28741s0001, Bostr.28794s0037, Bostr.2902s0001, Bostr.2902s0002, Bostr.2902s0057, Bostr.2902s0128, Bostr.2902s0157, Bostr.2902s0208, Bostr.2902s0220, Bostr.2902s0221, Bostr.2902s0278, Bostr.2902s0289, Bostr.2902s0378, Bostr.2902s0399, Bostr.29044s0021, Bostr.29044s0024, Bostr.29044s0050, Bostr.29044s0055,
Bostr.29044s0069, Bostr.29044s0087, Bostr.29044s0095, Bostr.29044s0115, Bostr.29044s0116, Bostr.29223s0007, Bostr.29223s0068, Bostr.29223s0106, Bostr.29223s0115, Bostr.29223s0130, Bostr.29223s0172, Bostr.29223s0177, Bostr.29223s0197, Bostr.29246s0005, Bostr.29246s0010, Bostr.29246s0048, Bostr.29268s0001, Bostr.29505s0013, Bostr.29505s0028, Bostr.29505s0032, Bostr.29505s0036, Bostr.29514s0006, Bostr.29514s0037, Bostr.29514s0062, Bostr.29575s0001,
Bostr.29827s0016, Bostr.29827s0022, Bostr.29827s0026, Bostr.29827s0046, Bostr.29827s0104, Bostr.29827s0115, Bostr.29827s0125, Bostr.29827s0228, Bostr.29827s0253, Bostr.2983s0009, Bostr.2983s0010, Bostr.2983s0020, Bostr.2983s0023, Bostr.2983s0024, Bostr.2983s0060, Bostr.2983s0087, Bostr.2983s0120, Bostr.2983s0153, Bostr.2983s0155, Bostr.2983s0166, Bostr.2983s0210, Bostr.2983s0221, Bostr.29938s0002, Bostr.29964s0001, Bostr.30057s0056,
Bostr.30057s0063, Bostr.30057s0069, Bostr.30057s0077, Bostr.30057s0083, Bostr.30275s0001, Bostr.30275s0020, Bostr.30275s0021, Bostr.30275s0026, Bostr.30275s0052, Bostr.30275s0053, Bostr.30275s0058, Bostr.30275s0137, Bostr.30275s0143, Bostr.30275s0152, Bostr.30275s0210, Bostr.30275s0211, Bostr.30275s0274, Bostr.30275s0291, Bostr.30275s0321, Bostr.30275s0322, Bostr.30275s0342, Bostr.30275s0360, Bostr.30275s0364, Bostr.30275s0385, Bostr.30275s0411,
Bostr.3053s0013, Bostr.3053s0016, Bostr.3148s0044, Bostr.3148s0071, Bostr.3148s0125, Bostr.3148s0153, Bostr.3148s0174, Bostr.3148s0179, Bostr.3148s0199, Bostr.3148s0218, Bostr.3148s0227, Bostr.3148s0247, Bostr.3148s0255, Bostr.3279s0011, Bostr.3288s0081, Bostr.3288s0199, Bostr.3359s0067, Bostr.3359s0149, Bostr.3359s0150, Bostr.3359s0181, Bostr.3359s0187, Bostr.3640s0046, Bostr.3640s0053, Bostr.3640s0073, Bostr.3640s0080,
Bostr.3640s0113, Bostr.3751s0014, Bostr.3877s0001, Bostr.3877s0016, Bostr.3877s0027, Bostr.3877s0058, Bostr.5022s0069, Bostr.5022s0070, Bostr.5022s0099, Bostr.5022s0102, Bostr.5022s0147, Bostr.5325s0014, Bostr.5325s0019, Bostr.5325s0021, Bostr.5325s0089, Bostr.5342s0018, Bostr.5763s0040, Bostr.6192s0006, Bostr.6251s0005, Bostr.6251s0079, Bostr.6251s0090, Bostr.6251s0093, Bostr.6251s0107, Bostr.6251s0116, Bostr.6758s0036,
Bostr.6864s0010, Bostr.6864s0132, Bostr.6864s0170, Bostr.6864s0182, Bostr.6864s0248, Bostr.6864s0283, Bostr.7128s0012, Bostr.7128s0042, Bostr.7128s0074, Bostr.7128s0119, Bostr.7128s0182, Bostr.7128s0246, Bostr.7128s0268, Bostr.7128s0271, Bostr.7128s0323, Bostr.7128s0366, Bostr.7128s0412, Bostr.7128s0438, Bostr.7128s0443, Bostr.7128s0481, Bostr.7128s0496, Bostr.7128s0545, Bostr.7128s0550, Bostr.7128s0558, Bostr.7128s0559,
Bostr.7128s0601, Bostr.7128s0626, Bostr.7128s0630, Bostr.7128s0643, Bostr.7128s0646, Bostr.7128s0650, Bostr.7128s0658, Bostr.7128s0684, Bostr.7128s0691, Bostr.7200s0032, Bostr.7200s0033, Bostr.7200s0056, Bostr.7200s0090, Bostr.7200s0124, Bostr.7200s0134, Bostr.7200s0166, Bostr.7200s0183, Bostr.7305s0052, Bostr.7365s0043, Bostr.7365s0060, Bostr.7867s0007, Bostr.7867s0096, Bostr.7867s0185, Bostr.7867s0189, Bostr.7867s0190,
Bostr.7867s0192, Bostr.7867s0208, Bostr.7867s0226, Bostr.7867s0338, Bostr.7867s0419, Bostr.7867s0437, Bostr.7867s0470, Bostr.7867s0487, Bostr.7867s0561, Bostr.7867s0617, Bostr.7867s0635, Bostr.7867s0689, Bostr.7867s0711, Bostr.7867s0814, Bostr.7867s0820, Bostr.7867s0855, Bostr.7867s1004, Bostr.7867s1022, Bostr.7867s1047, Bostr.7867s1052, Bostr.7867s1058, Bostr.7867s1062, Bostr.7867s1069, Bostr.7867s1070, Bostr.7867s1184,
Bostr.7867s1186, Bostr.7867s1187, Bostr.7867s1205, Bostr.7867s1226, Bostr.7867s1237, Bostr.7867s1238, Bostr.7867s1276, Bostr.7867s1406, Bostr.7867s1410, Bostr.7867s1414, Bostr.7867s1429, Bostr.7867s1438, Bostr.7867s1541, Bostr.7867s1547, Bostr.7867s1595, Bostr.7903s0029, Bostr.7903s0089, Bostr.7903s0101, Bostr.7903s0129, Bostr.7903s0133, Bostr.8111s0001, Bostr.8111s0007, Bostr.8111s0009, Bostr.8169s0040, Bostr.8169s0042,
Bostr.8819s0002, Bostr.8819s0004, Bostr.8819s0054, Bostr.8819s0072, Bostr.8819s0090, Bostr.8819s0116, Bostr.8819s0151, Bostr.8819s0157, Bostr.9017s0001, Bostr.9017s0008, Bostr.9017s0026, Bostr.9017s0027, Bostr.9345s0016, Bostr.9345s0032, Bostr.9345s0065, Bostr.9345s0066, Bostr.9345s0067, Bostr.9600s0025, Bostr.9638s0026, Bostr.9638s0035, Bostr.9638s0047, Bostr.9638s0099, Bostr.9638s0122
